Clusters of the STRING functional association network
Organism: Selaginella moellendorffii
Each line gives the genes, then the name.

WRKY_12, D8RLW4_SELML, D8SX59_SELML, D8T6U3_SELML, D8T9M5_SELML -> Protein of unknown function DUF1475, and EutQ-like cupin domain
D8QWY6_SELML, D8R1A9_SELML, D8RSC2_SELML, D8RVJ3_SELML, D8S292_SELML -> RING-finger protein Mag2/Rnf10, and Keratinization
GCR1-1_1, GCR1-1_2, D8S3D1_SELML, D8S6P3_SELML, D8SYN9_SELML, D8TFN4_SELML -> GCR1-cAMP receptor, and Leucine-rich repeat, cysteine-containing subtype
D8QN59_SELML, D8QZ18_SELML, D8QZR2_SELML, SmABCC1, D8R0G3_SELML, D8R0G4_SELML, D8R2Q0_SELML, D8R527_SELML, D8R720_SELML, D8R9I5_SELML, D8RE59_SELML, KIP-1, NEF1-1, D8RGK1_SELML, D8RLK3_SELML, D8RLK6_SELML, D8RN25_SELML, D8RQG7_SELML, D8RT74_SELML, D8S2U0_SELML, D8S2U1_SELML, D8S3F0_SELML, D8S3X7_SELML, D8S555_SELML, D8S7V0_SELML, D8S8E2_SELML, UPL1-2, KIP-2, D8SED7_SELML, D8SEE5_SELML, D8SES4_SELML, D8SFW0_SELML, D8SHQ8_SELML, D8SJC1_SELML, D8SN78_SELML, NEF1-2, D8SQP6_SELML, D8SR96_SELML, D8SSL1_SELML, D8STA3_SELML, D8STP4_SELML, D8STX2_SELML, D8T0J7_SELML, UPL1-1, D8T1T1_SELML, D8T2Q4_SELML, D8T3I1_SELML, D8T8Q9_SELML, D8T8W0_SELML, D8TA41_SELML, D8TCV2_SELML, D8TER0_SELML, D8TGK6_SELML -> Mixed, incl. PH domain associated with Beige/BEACH, and N-terminal region of Chorein or VPS13
D8QZR2_SELML, SmABCC1, D8R0G3_SELML, D8R0G4_SELML, D8R2Q0_SELML, D8R9I5_SELML, D8RE59_SELML, KIP-1, NEF1-1, D8RLK3_SELML, D8RLK6_SELML, D8RN25_SELML, D8S2U0_SELML, D8S2U1_SELML, D8S7V0_SELML, D8S8E2_SELML, UPL1-2, KIP-2, D8SED7_SELML, D8SEE5_SELML, D8SFW0_SELML, D8SJC1_SELML, D8SN78_SELML, NEF1-2, D8SR96_SELML, D8SSL1_SELML, D8STA3_SELML, D8STX2_SELML, D8T0J7_SELML, UPL1-1, D8T1T1_SELML, D8T8W0_SELML, D8TCV2_SELML, D8TER0_SELML, D8TGK6_SELML -> Mixed, incl. Protein retention in Golgi apparatus, and PH domain associated with Beige/BEACH
D8QZR2_SELML, D8R0G3_SELML, D8R0G4_SELML, D8R2Q0_SELML, D8R9I5_SELML, D8RE59_SELML, KIP-1, NEF1-1, D8RLK3_SELML, D8RN25_SELML, D8S8E2_SELML, UPL1-2, KIP-2, D8SED7_SELML, D8SEE5_SELML, D8SFW0_SELML, D8SJC1_SELML, D8SN78_SELML, NEF1-2, D8SR96_SELML, D8SSL1_SELML, D8STA3_SELML, D8STX2_SELML, D8T0J7_SELML, UPL1-1, D8T1T1_SELML, D8T8W0_SELML, D8TCV2_SELML, D8TER0_SELML, D8TGK6_SELML -> Mixed, incl. Protein retention in Golgi apparatus, and PH domain associated with Beige/BEACH
D8QZR2_SELML, D8R2Q0_SELML, D8R9I5_SELML, D8RE59_SELML, KIP-1, NEF1-1, D8S8E2_SELML, UPL1-2, KIP-2, D8SED7_SELML, D8SEE5_SELML, D8SFW0_SELML, D8SN78_SELML, NEF1-2, D8SR96_SELML, D8STA3_SELML, D8STX2_SELML, D8T0J7_SELML, UPL1-1, D8T1T1_SELML, D8T8W0_SELML, D8TCV2_SELML, D8TER0_SELML, D8TGK6_SELML -> Mixed, incl. VPS13, middle RBG modules, and PH domain associated with Beige/BEACH
D8QZR2_SELML, D8R2Q0_SELML, D8R9I5_SELML, D8RE59_SELML, KIP-1, NEF1-1, D8S8E2_SELML, UPL1-2, KIP-2, D8SEE5_SELML, D8SFW0_SELML, D8SN78_SELML, NEF1-2, D8T0J7_SELML, UPL1-1, D8T1T1_SELML, D8TCV2_SELML, D8TER0_SELML, D8TGK6_SELML -> Mixed, incl. PH domain associated with Beige/BEACH, and Vacuolar protein sorting-associated protein 62
KIP-1, NEF1-1, UPL1-2, KIP-2, D8SEE5_SELML, D8SFW0_SELML, NEF1-2, D8T0J7_SELML, UPL1-1, D8T1T1_SELML, D8TCV2_SELML, D8TER0_SELML, D8TGK6_SELML -> Mixed, incl. PH domain associated with Beige/BEACH, and Hobbit
NEF1-1, KIP-2, D8T0J7_SELML, D8TCV2_SELML, D8TGK6_SELML -> PH domain associated with Beige/BEACH, and Hobbit
KIP-1, D8SFW0_SELML, NEF1-2, UPL1-1, D8T1T1_SELML, D8TER0_SELML -> Mixed, incl. Hobbit, and DOCKER domain
D8QT58_SELML, D8RH38_SELML, D8RU22_SELML, D8SSL9_SELML, D8SSM2_SELML, D8SSM5_SELML, D8T3C7_SELML, D8TAU4_SELML -> Thiamine binding, and Adenylate kinase subfamily
D8QN59_SELML, D8R527_SELML, D8RGK1_SELML, D8RQG7_SELML, D8RT74_SELML, D8S3F0_SELML, D8S3X7_SELML, D8S555_SELML, D8SES4_SELML, D8SHQ8_SELML, D8SQP6_SELML, D8STP4_SELML, D8T2Q4_SELML, D8T3I1_SELML, D8T8Q9_SELML, D8TA41_SELML -> Mixed, incl. Protein SWEETIE, and Uncharacterised protein family Ycf55
D8R527_SELML, D8RGK1_SELML, D8RQG7_SELML, D8S3X7_SELML, D8S555_SELML, D8SES4_SELML, D8SHQ8_SELML, D8STP4_SELML, D8T3I1_SELML, D8TA41_SELML -> Mixed, incl. Protein SWEETIE, and Uncharacterised protein family Ycf55
D8R527_SELML, D8S555_SELML, D8SHQ8_SELML, D8STP4_SELML, D8TA41_SELML -> Mixed, incl. Protein SWEETIE, and Uncharacterised protein family Ycf55
D8RGK1_SELML, D8RQG7_SELML, D8S3X7_SELML, D8SES4_SELML, D8T3I1_SELML -> Mixed, incl. Protein SWEETIE, and Uncharacterised protein family Ycf55
D8QN59_SELML, D8RT74_SELML, D8S3F0_SELML, D8T2Q4_SELML, D8T8Q9_SELML -> Mms4/EME1/EME2, and DUSP-like superfamily
D8QQZ8_SELML, D8QS76_SELML, D8QSV0_SELML, D8QXG0_SELML, D8R224_SELML, D8R7Y5_SELML, HSI2-1, D8RAJ6_SELML, D8RBM3_SELML, D8RFP1_SELML, D8RJU3_SELML, D8RLN2_SELML, D8RN02_SELML, D8RPL3_SELML, D8RSZ1_SELML, D8RSZ5_SELML, D8RVV0_SELML, D8RVV5_SELML, D8S3M1_SELML, D8S5V8_SELML, D8S7J9_SELML, D8SE23_SELML, HSI2-2, D8SED9_SELML, D8SEE1_SELML, D8SEE3_SELML, D8SJ31_SELML, D8SK07_SELML, D8SL57_SELML, D8SU83_SELML, D8SUD8_SELML, D8SWM1_SELML, D8SX38_SELML, D8SZD9_SELML, D8SZL8_SELML, D8T3X4_SELML, D8T4L5_SELML, D8T4Q1_SELML, D8T6S0_SELML, D8TCK1_SELML -> Mixed, incl. Pleckstrin homology domain, and VPS13, middle RBG modules
D8QQZ8_SELML, D8QSV0_SELML, D8QXG0_SELML, D8R224_SELML, D8R7Y5_SELML, HSI2-1, D8RAJ6_SELML, D8RFP1_SELML, D8RJU3_SELML, D8RLN2_SELML, D8RPL3_SELML, D8RSZ1_SELML, D8RSZ5_SELML, D8RVV0_SELML, D8RVV5_SELML, D8S3M1_SELML, D8S5V8_SELML, D8S7J9_SELML, D8SE23_SELML, HSI2-2, D8SED9_SELML, D8SEE1_SELML, D8SEE3_SELML, D8SK07_SELML, D8SL57_SELML, D8SU83_SELML, D8SUD8_SELML, D8SWM1_SELML, D8SX38_SELML, D8SZD9_SELML, D8T3X4_SELML, D8T4L5_SELML, D8T4Q1_SELML, D8T6S0_SELML, D8TCK1_SELML -> Mixed, incl. Pleckstrin homology domain, and VPS13, middle RBG modules
D8QSV0_SELML, D8R224_SELML, D8RAJ6_SELML, D8RFP1_SELML, D8RLN2_SELML, D8RPL3_SELML, D8RSZ5_SELML, D8RVV5_SELML, D8S5V8_SELML, HSI2-2, D8SK07_SELML, D8SL57_SELML, D8SWM1_SELML, D8SX38_SELML, D8SZD9_SELML, D8T3X4_SELML, D8T4Q1_SELML, D8T6S0_SELML, D8TCK1_SELML -> Mixed, incl. Dynamin central region, and ASXL, HARE-HTH domain
D8QSV0_SELML, D8R224_SELML, D8RAJ6_SELML, D8RLN2_SELML, D8RSZ5_SELML, D8RVV5_SELML, D8SL57_SELML, D8SWM1_SELML, D8SZD9_SELML, D8T6S0_SELML, D8TCK1_SELML -> Mixed, incl. Dynamin central region, and SUA-like, OCRE domain
D8RLN2_SELML, D8RSZ5_SELML, D8SWM1_SELML, D8SZD9_SELML, D8TCK1_SELML -> Mixed, incl. Dynamin GTPase effector domain, and ASXL, HARE-HTH domain
D8RPL3_SELML, HSI2-2, D8SK07_SELML, D8T3X4_SELML, D8T4Q1_SELML -> Mixed, incl. NusB antitermination factor, and Domain in different transcription and chromosome remodeling factors
D8QQZ8_SELML, D8QXG0_SELML, D8R7Y5_SELML, D8RJU3_SELML, D8RSZ1_SELML, D8RVV0_SELML, D8S3M1_SELML, D8SE23_SELML, D8SED9_SELML, D8SEE3_SELML, D8SU83_SELML, D8SUD8_SELML -> Mixed, incl. GTPase activation, and BAG-associated GRAM protein 1-like
D8QQZ8_SELML, D8R7Y5_SELML, D8RSZ1_SELML, D8RVV0_SELML, D8S3M1_SELML, D8SU83_SELML, D8SUD8_SELML -> Mixed, incl. GTPase activation, and Glycoside hydrolase 123, C-terminal
D8QWG1_SELML, D8RP39_SELML, D8RU94_SELML, D8RVU6_SELML, D8S964_SELML, D8SEH9_SELML, D8SRW7_SELML, D8TCR1_SELML -> PXA domain, and Heparin binding
D8QSQ3_SELML, D8QXK5_SELML, DUO1B-1, D8R1X6_SELML, GCS1-2, ZPT3A-1, DUO1B-2, D8RZE9_SELML, DUO1A-1, D8SU51_SELML, D8TEM4_SELML -> Mixed, incl. Cell cycle G2/M phase transition, and Plasma membrane fusion
D8QMR9_SELML, D8QNW2_SELML, D8QRR1_SELML, D8QSJ7_SELML, D8QTW0_SELML, D8QVH4_SELML, D8QVP4_SELML, D8R1R5_SELML, D8R2P9_SELML, D8R6J3_SELML, D8R7F9_SELML, D8R9M8_SELML, D8RFM2_SELML, D8RJ50_SELML, D8RJR7_SELML, D8RMI1_SELML, D8RNZ4_SELML, D8RPX5_SELML, D8RQ92_SELML, D8RQ94_SELML, D8RZQ1_SELML, D8S0F0_SELML, D8S4F6_SELML, D8S628_SELML, D8S629_SELML, D8S790_SELML, D8S7E7_SELML, D8S8T9_SELML, D8SA97_SELML, D8SAG7_SELML, D8SB39_SELML, D8SCZ1_SELML, D8SE95_SELML, D8SLL4_SELML, D8SQ47_SELML, D8ST91_SELML, D8STA2_SELML, mBAC8-2, D8SXB4_SELML, D8SZ14_SELML, D8T2A1_SELML, D8TAS2_SELML, mBAC8-1, D8TCI0_SELML, D8TDG0_SELML, D8TER3_SELML -> Pyrimidine nucleotide biosynthetic process, and CYTH domain
D8QSQ3_SELML, D8R1X6_SELML, GCS1-2, ZPT3A-1, D8RZE9_SELML, D8TEM4_SELML -> Plasma membrane fusion, and Proton-transporting ATP synthase complex, catalytic core F(1)
D8QMR9_SELML, D8QNW2_SELML, D8QRR1_SELML, D8R2P9_SELML, D8R6J3_SELML, D8R7F9_SELML, D8R9M8_SELML, D8RJ50_SELML, D8RMI1_SELML, D8RNZ4_SELML, D8RQ92_SELML, D8RQ94_SELML, D8S0F0_SELML, D8S4F6_SELML, D8SB39_SELML, D8SCZ1_SELML, D8SE95_SELML, D8SLL4_SELML, D8ST91_SELML, D8STA2_SELML, D8SXB4_SELML, D8T2A1_SELML, D8TAS2_SELML, D8TDG0_SELML -> Pyrimidine ribonucleotide metabolic process, and CYTH domain
D8QNW0_SELML, D8QPA5_SELML, D8QPA8_SELML, D8QPI3_SELML, D8QPL6_SELML, D8QPM2_SELML, D8QPM3_SELML, D8QPM6_SELML, GCP4, SPC97, SPC98-1, D8R9G3_SELML, TUBG1, D8RCA5_SELML, D8RJF2_SELML, D8RPI8_SELML, D8RPJ0_SELML, D8RPJ1_SELML, D8RVF3_SELML, D8S0M8_SELML, D8S0W5_SELML, D8S253_SELML, D8S300_SELML, D8S891_SELML, D8SBJ2_SELML, D8SEH2_SELML, D8SEJ9_SELML, D8SJ60_SELML, D8SKU2_SELML, D8SKU4_SELML, D8SKV6_SELML, D8SKZ0_SELML, D8SL67_SELML, D8SM94_SELML, D8SM96_SELML, D8SN77_SELML, D8SQ61_SELML, D8SR95_SELML, D8ST33_SELML, D8SUS2_SELML, D8T2H2_SELML, D8T355_SELML, D8T3F4_SELML, D8T9M6_SELML, D8TB27_SELML, SPC98-2 -> Spindle assembly, and Protein NEDD1
D8QNW0_SELML, D8QPA5_SELML, D8QPA8_SELML, D8QPL6_SELML, D8QPM2_SELML, D8QPM3_SELML, D8QPM6_SELML, D8R9G3_SELML, D8RCA5_SELML, D8RPI8_SELML, D8RPJ0_SELML, D8RPJ1_SELML, D8RVF3_SELML, D8S253_SELML, D8SEH2_SELML, D8SJ60_SELML, D8SKU2_SELML, D8SKU4_SELML, D8SKV6_SELML, D8SL67_SELML, D8SM94_SELML, D8SM96_SELML, D8SQ61_SELML, D8ST33_SELML, D8SUS2_SELML, D8T2H2_SELML, D8T355_SELML, D8T3F4_SELML, D8T9M6_SELML -> HAUS complex, and Host cell
D8QNW0_SELML, D8QPA5_SELML, D8QPA8_SELML, D8QPL6_SELML, D8QPM2_SELML, D8QPM3_SELML, D8QPM6_SELML, D8R9G3_SELML, D8RCA5_SELML, D8RPJ1_SELML, D8SEH2_SELML, D8SJ60_SELML, D8SKU2_SELML, D8SKU4_SELML, D8SKV6_SELML, D8SL67_SELML, D8SM96_SELML, D8SQ61_SELML, D8ST33_SELML, D8SUS2_SELML, D8T2H2_SELML, D8T355_SELML, D8T3F4_SELML -> HAUS complex, and RBM42, RNA recognition motif
D8QNW0_SELML, D8QPA8_SELML, D8QPL6_SELML, D8QPM3_SELML, D8RCA5_SELML, D8SJ60_SELML, D8SKV6_SELML, D8SL67_SELML, D8ST33_SELML, D8T355_SELML -> HAUS complex
D8QNW0_SELML, D8QPM3_SELML, D8SL67_SELML, D8ST33_SELML, D8T355_SELML -> HAUS augmin-like complex subunit 3, and RBM42, RNA recognition motif
D8QMR9_SELML, D8R7F9_SELML, D8R9M8_SELML, D8RMI1_SELML, D8RNZ4_SELML, D8RQ92_SELML, D8RQ94_SELML, D8SE95_SELML, D8SLL4_SELML, D8ST91_SELML, D8SXB4_SELML, D8T2A1_SELML, D8TAS2_SELML, D8TDG0_SELML -> Mixed, incl. UMP salvage, and Nucleoside catabolic process
D8QPA5_SELML, D8SQ61_SELML, D8SUS2_SELML, D8T2H2_SELML, D8T3F4_SELML -> Plant AUGMIN subunit 7, and HAUS augmin-like complex subunit 4
D8QMR9_SELML, D8R7F9_SELML, D8R9M8_SELML, D8RMI1_SELML, D8SE95_SELML, D8SLL4_SELML -> Nucleoside catabolic process, and CTP salvage
D8RPI8_SELML, D8RPJ0_SELML, D8RVF3_SELML, D8S253_SELML, D8SM94_SELML, D8T9M6_SELML -> Host cell, and AUGMIN subunit 5, plant
D8QPI3_SELML, GCP4, SPC97, SPC98-1, TUBG1, D8RJF2_SELML, D8S0M8_SELML, D8S0W5_SELML, D8S300_SELML, D8S891_SELML, D8SBJ2_SELML, D8SEJ9_SELML, D8SKZ0_SELML, D8SN77_SELML, D8SR95_SELML, D8TB27_SELML, SPC98-2 -> Gamma-tubulin complex, and Protein NEDD1
